Organism: Nonomuraea jabiensis. Proteins placed by automatic annotation (unreviewed entries).

Member: coproporphyrinogen III oxidase (coproporphyrin-forming) (EC 1.3.3.15). Genes: HD596_011688 (A0A7W9LID8)
  coproporphyrinogen III + 3 O2 = coproporphyrin III + 3 H2O2 [RHEA:43436]
Member: coproporphyrin ferrochelatase (EC 4.99.1.9). Genes: cpfC (HD596_011778, A0A7W9LIG5)
  Fe-coproporphyrin III + 2 H(+) = coproporphyrin III + Fe(2+) [RHEA:49572]

Pathway: protoheme biosynthesis (porphyrin-containing compound metabolism) in Nonomuraea jabiensis.
